A KEGG organism pathway
Organism: Hydrogenophaga sp. SNF1 (Prokaryotes > Bacteria > Betaproteobacteria > Hydrogenophaga)
Projected from a reference pathway through KEGG orthologs, so not all of it need apply to this organism.

[Reaction sequence 1]
Step 1: Acetyl-CoA + Oxaloacetate <=> Citrate. Citrate + CoA <=> Acetyl-CoA + H2O + Oxaloacetate (R00351, EC 2.3.3.1). Catalysed by citrate synthase: SOM08_16045.
Step 2: Citrate <=> cis-Aconitate. Citrate <=> cis-Aconitate + H2O (R01325, EC 4.2.1.3). Catalysed by aconitate hydratase 2 / 2-methylisocitrate dehydratase: acnB (SOM08_15995); aconitate hydratase A / 2-methylisocitrate dehydratase: acnA (SOM08_15965).
Step 3: cis-Aconitate <=> Isocitrate. Isocitrate <=> cis-Aconitate + H2O (R01900, EC 4.2.1.3). Catalysed by aconitate hydratase 2 / 2-methylisocitrate dehydratase: acnB; aconitate hydratase A / 2-methylisocitrate dehydratase: acnA.
Step 4: Isocitrate => Glyoxylate. Isocitrate <=> Succinate + Glyoxylate (R00479, EC 4.1.3.1). Catalysed by isocitrate/methylisocitrate lyase: aceA (SOM08_12935).
Step 5: Acetyl-CoA + Glyoxylate <=> (S)-Malate. (S)-Malate + CoA <=> Acetyl-CoA + H2O + Glyoxylate (R00472, EC 2.3.3.9). Catalysed by malate synthase: SOM08_01565.
Step 6: (S)-Malate <=> Oxaloacetate. (S)-Malate + NAD+ <=> Oxaloacetate + NADH + H+ (R00342, EC 1.1.1.37). Catalysed by malate dehydrogenase: SOM08_16010.

[Reaction sequence 2 (genes listed for only part of it)]
Step 1: Propanoyl-CoA => (S)-Methylmalonyl-CoA. ATP + Propanoyl-CoA + HCO3- <=> ADP + Orthophosphate + (S)-Methylmalonyl-CoA (R01859, EC 6.4.1.3). Catalysed by propionyl-CoA carboxylase alpha subunit: SOM08_11820; propionyl-CoA carboxylase beta subunit: SOM08_11815.
Step 2: (S)-Methylmalonyl-CoA => (R)-Methylmalonyl-CoA. Reaction R02765. No gene is listed for this step.
Step 3: (R)-Methylmalonyl-CoA <=> Succinyl-CoA (R00833, EC 5.4.99.2). Catalysed by methylmalonyl-CoA mutase: scpA (SOM08_11805).

[Further reactions]
  Acetyl-CoA => Acetoacetyl-CoA. 2 Acetyl-CoA <=> CoA + Acetoacetyl-CoA (R00238, EC 2.3.1.9). Catalysed by acetyl-CoA C-acetyltransferase: SOM08_02215, bktB (SOM08_07710), SOM08_12125, SOM08_13565, SOM08_14290, SOM08_20450, SOM08_20660.
  Acetoacetyl-CoA => (R)-3-Hydroxybutanoyl-CoA. (R)-3-Hydroxybutanoyl-CoA + NADP+ <=> Acetoacetyl-CoA + NADPH + H+ (R01977, EC 1.1.1.36). Catalysed by acetoacetyl-CoA reductase: phbB (SOM08_08580), phbB (SOM08_12130).
  (2S)-Methylsuccinyl-CoA => 2-Methylfumaryl-CoA. (2S)-Methylsuccinyl-CoA + Electron-transferring flavoprotein <=> 2-Methylfumaryl-CoA + Reduced electron-transferring flavoprotein (R09293, EC 1.3.8.12). Catalysed by (2S)-methylsuccinyl-CoA dehydrogenase: SOM08_20630.
  2-Phosphoglycolate => Glycolate. 2-Phosphoglycolate + H2O <=> Glycolate + Orthophosphate (R01334, EC 3.1.3.18). Catalysed by phosphoglycolate phosphatase: gph (SOM08_01720), SOM08_16255.
  Glycolate + Oxygen <=> Glyoxylate + Hydrogen peroxide (R00475, EC 1.1.3.15). Catalysed by glycolate dehydrogenase FAD-linked subunit: SOM08_19615; glycolate dehydrogenase FAD-binding subunit: glcE (SOM08_00950); glycolate dehydrogenase iron-sulfur subunit: glcF (SOM08_00955).
  Glyoxylate + L-Glutamate => 2-Oxoglutarate + Glycine. Glycine + 2-Oxoglutarate <=> Glyoxylate + L-Glutamate (R00372, EC 2.6.1.-). Catalysed by 2-aminoadipate transaminase: SOM08_02045, SOM08_15310.
  Glyoxylate => Glycine. L-Alanine + Glyoxylate <=> Pyruvate + Glycine (R00369, EC 2.6.1.-). Catalysed by 2-aminoadipate transaminase: SOM08_02045, SOM08_15310.
  Glycine => L-Serine. 5,10-Methylenetetrahydrofolate + Glycine + H2O <=> Tetrahydrofolate + L-Serine (R00945, EC 2.1.2.1). Catalysed by glycine hydroxymethyltransferase: glyA (SOM08_09180).
  Hydroxypyruvate => D-Glycerate. D-Glycerate + NAD+ <=> Hydroxypyruvate + NADH + H+ (R01388, EC 1.1.1.81). Catalysed by glyoxylate/hydroxypyruvate/2-ketogluconate reductase: SOM08_10330; glyoxylate/hydroxypyruvate reductase: SOM08_02320.
  Hydroxypyruvate => D-Glycerate. D-Glycerate + NADP+ <=> Hydroxypyruvate + NADPH + H+ (R01392, EC 1.1.1.79, 1.1.1.81). Catalysed by glyoxylate/hydroxypyruvate/2-ketogluconate reductase: SOM08_10330; glyoxylate/hydroxypyruvate reductase: SOM08_02320.
  Glycine => Ammonia. Glycine + Tetrahydrofolate + NAD+ <=> 5,10-Methylenetetrahydrofolate + Ammonia + CO2 + NADH + H+ (R01221, EC 1.4.1.27). Catalysed by glycine cleavage system P protein (glycine dehydrogenase): gcvP (SOM08_08440); dihydrolipoyl dehydrogenase: lpdA (SOM08_13235), lpdA (SOM08_13345); glycine cleavage system T protein (aminomethyltransferase): gcvT (SOM08_08450); glycine cleavage system H protein: gcvH (SOM08_08445).
  Glyoxylate => 2-Hydroxy-3-oxopropanoate. 2 Glyoxylate <=> 2-Hydroxy-3-oxopropanoate + CO2 (R00013, EC 4.1.1.47). Catalysed by tartronate-semialdehyde synthase: gcl (SOM08_06710).
  Formate <=> CO2. Formate + NAD+ <=> H+ + CO2 + NADH (R00519, EC 1.17.1.9). Catalysed by formate dehydrogenase major subunit: SOM08_02375, SOM08_17360; formate dehydrogenase iron-sulfur subunit: fdh3B (SOM08_17355); formate dehydrogenase subunit gamma: SOM08_17345; formate dehydrogenase beta subunit: SOM08_02370.
  Glycolate <=> Glyoxylate. Glycolate + NADP+ <=> Glyoxylate + NADPH + H+ (R00465, EC 1.1.1.79). Catalysed by glyoxylate/hydroxypyruvate/2-ketogluconate reductase: SOM08_10330; glyoxylate/hydroxypyruvate reductase: SOM08_02320.
  Glycolate => Glyoxylate. Glycolate + Acceptor <=> Glyoxylate + Reduced acceptor (R00476, EC 1.1.99.14). Catalysed by glycolate dehydrogenase FAD-linked subunit: SOM08_19615; glycolate dehydrogenase FAD-binding subunit: glcE; glycolate dehydrogenase iron-sulfur subunit: glcF.
  L-Glutamate => L-Glutamine. ATP + L-Glutamate + Ammonia <=> ADP + Orthophosphate + L-Glutamine (R00253, EC 6.3.1.2). Catalysed by glutamine synthetase: SOM08_00570, SOM08_00610, glnA (SOM08_08305), SOM08_12365, SOM08_15155, SOM08_19645.
  Hydroxypyruvate <=> 2-Hydroxy-3-oxopropanoate (R01394, EC 5.3.1.22). Catalysed by hydroxypyruvate isomerase: hyi (SOM08_06705).
  D-Glycerate <=> 2-Hydroxy-3-oxopropanoate. D-Glycerate + NAD+ <=> 2-Hydroxy-3-oxopropanoate + NADH + H+ (R01745, EC 1.1.1.60). Catalysed by 2-hydroxy-3-oxopropionate reductase: SOM08_06700, SOM08_06805, SOM08_07250, SOM08_18815.
  D-Glycerate <=> 2-Hydroxy-3-oxopropanoate. D-Glycerate + NADP+ <=> 2-Hydroxy-3-oxopropanoate + NADPH + H+ (R01747, EC 1.1.1.60). Catalysed by 2-hydroxy-3-oxopropionate reductase: SOM08_06700, SOM08_06805, SOM08_07250, SOM08_18815.
  D-Glycerate => 2-Phospho-D-glycerate. D-Glycerate + ATP <=> 2-Phospho-D-glycerate + ADP (R08572, EC 2.7.1.165). Catalysed by glycerate 2-kinase: SOM08_05470.
  Acetate => Acetyl-CoA. ATP + Acetate + CoA <=> AMP + Diphosphate + Acetyl-CoA (R00235, EC 6.2.1.1). Catalysed by acetyl-CoA synthetase: SOM08_05905, acs (SOM08_11975).
  4-Hydroxy-2-oxoglutarate <=> Pyruvate + Glyoxylate (R00470, EC 4.1.3.42). Catalysed by 2-dehydro-3-deoxyphosphogluconate aldolase / (4S)-4-hydroxy-2-oxoglutarate aldolase: eda (SOM08_07295).
  N-Formylderivatives => Formate. 10-Formyltetrahydrofolate + H2O <=> Formate + Tetrahydrofolate (R00944, EC 3.5.1.10). Catalysed by formyltetrahydrofolate deformylase: purU (SOM08_19600).
  N-Formylderivatives => Formate. L-Formylkynurenine + H2O <=> Formate + L-Kynurenine (R01959, EC 3.5.1.9). Catalysed by arylformamidase: kynB (SOM08_15895).
  meso-Tartaric acid <=> 2-Hydroxy-3-oxosuccinate. meso-Tartaric acid + NAD+ <=> 2-Hydroxy-3-oxosuccinate + NADH + H+ (R02545, EC 1.1.1.93). Catalysed by tartrate dehydrogenase/decarboxylase / D-malate dehydrogenase: SOM08_12190.
  (R,R)-Tartaric acid <=> 2-Hydroxy-3-oxosuccinate. (R,R)-Tartaric acid + NAD+ <=> 2-Hydroxy-3-oxosuccinate + NADH + H+ (R06180, EC 1.1.1.93). Catalysed by tartrate dehydrogenase/decarboxylase / D-malate dehydrogenase: SOM08_12190.

Name of this pathway: Glyoxylate and dicarboxylate metabolism - Hydrogenophaga sp. SNF1
KEGG pathway hydr00630
Class: Metabolism > Carbohydrate metabolism

[Modules complete in this genome]
  Glyoxylate cycle (M00012)
  Glycine cleavage system (M00621)
